Tetrahydrofolate interconversion in Aspergillus heteromorphus CBS 117.55

Class: One-carbon metabolism. Proteins placed by automatic annotation (unreviewed entries).

Member: glycine hydroxymethyltransferase (EC 2.1.2.1). Genes: BO70DRAFT_373806 (A0A317VBF5), BO70DRAFT_357765 (A0A317X506)
  (6R)-5,10-methylene-5,6,7,8-tetrahydrofolate + glycine + H2O = (6S)-5,6,7,8-tetrahydrofolate + L-serine [RHEA:15481]
Other members. Genes: BO70DRAFT_108510 (A0A317VL46), BO70DRAFT_337980 (A0A317VZ42), BO70DRAFT_357923 (A0A317X3P4)
